Organism: Chondrus crispus
Source: MapMan bin assignment (Mercator4 X4, Ensembl Plants 39)

Genes assigned to this bin (6):
CHC_T00007880001, CHC_T00006254001, CHC_T00005686001, CHC_T00007762001, CHC_T00007428001, CHC_T00007347001

MapMan bin: Enzyme classification > EC_1 oxidoreductases > EC_1 > 4 oxidoreductase acting on CH-NH2 group of donor
Identifier: 50.1.4
Parent bin: Enzyme classification > EC_1 oxidoreductases
